D-gluconate degradation in Pyricularia grisea

Class: Carbohydrate acid metabolism. Proteins placed by automatic annotation (unreviewed entries).

Member: gluconokinase (EC 2.7.1.12). Genes: PgNI_04891 (A0A6P8B8W9)
  D-gluconate + ATP = 6-phospho-D-gluconate + ADP + H(+) [RHEA:19433]
